Organism: Solanum tuberosum
Source: MapMan bin assignment (PLAZA 5.0)

Genes assigned to this bin (1):
- LOC102583378 (DNA topoisomerase 2)

MapMan bin: Cell cycle organisation > DNA replication > preinitiation > DNA topoisomerase (TOP2)
Identifier: 13.2.1.6
Parent bin: Cell cycle organisation > DNA replication > preinitiation
